Gut microbiome atlas model msp_0188: Thiamine metabolism
Organism: Erysipelatoclostridium sp1 (metagenomic species pangenome msp_0188)
12 reactions.
The model file names no subsystems; reactions are grouped by the subsystem or pathway that their identifiers have in BiGG, VMH, KEGG or MetaCyc, so a group may be only a fragment of its pathway.

- Pyruvate + H+ + Glyceraldehyde3-phosphate => CO2 + 1-deoxy-D-xylulose5-phosphate in the cytosol. 1-Deoxy-D-xylulose-5-phosphate pyruvate-lyase (carboxylating) (EC 2.2.1.7), no gene assigned.
- L-Cysteine + C15811 <=> L-Alanine + C15812 in the cytosol. L-cysteine:[ThiI] sulfurtransferase (EC 2.8.1.7), no gene assigned.
- H2O + TPP => Phosphate + H+ + Thiamine phosphate in the cytosol. Thiamin diphosphate phosphohydrolase (EC 3.6.1.15), no gene assigned.
- ATP + Thiamine phosphate <=> ADP + TPP in the cytosol. ATP:thiamin-phosphate phosphotransferase (EC 2.7.4.16), no gene assigned.
- ATP + TPP <=> ADP + Thiamin triphosphate in the cytosol. ATP:thiamin pyrophosphotransferase (EC 2.7.4.15, 2.7.6.2), no gene assigned.
- H2O + Thiamine phosphate => Phosphate + H+ + Thiamin in the cytosol. thiamin phosphatase, extracellular (EC 3.1.3.-, 3.1.3.2), no gene assigned.
- ATP + Thiamin => AMP + TPP in the cytosol. ATP:thiamin pyrophosphotransferase (EC 2.7.6.2), no gene assigned.
- H2O + Thiamin => H+ + Toxopyrimidine + 4-Methyl-5--2-hydroxyethyl-thiazole in the cytosol. Thiamin hydrolase (EC 3.5.99.2), no gene assigned.
- ATP + Toxopyrimidine => ADP + 4-Amino-5-phosphomethyl-2-methylpyrimidine in the cytosol. ATP:4-amino-5-hydroxymethyl-2-methylpyrimidine 5-phosphotransferase (EC 2.7.1.49), no gene assigned.
- ATP + 4-Amino-5-phosphomethyl-2-methylpyrimidine <=> ADP + 4-Amino-2-methyl-5-diphosphomethylpyrimidine in the cytosol. ATP:4-amino-2-methyl-5-phosphomethylpyrimidine phosphotransferase (EC 2.7.4.7), no gene assigned.
- H+ + 4-Methyl-5--2-phosphoethyl-thiazole + 4-Amino-2-methyl-5-diphosphomethylpyrimidine <=> PPi + Thiamine phosphate in the cytosol. 2-Methyl-4-amino-5-hydroxymethylpyrimidine-diphosphate:4-methyl-5- (EC 2.5.1.3), no gene assigned.
- ATP + 4-Methyl-5--2-hydroxyethyl-thiazole => ADP + 4-Methyl-5--2-phosphoethyl-thiazole in the cytosol. ATP:4-methyl-5-(2-hydroxyethyl)-thiazole 2-phosphotransferase (EC 2.7.1.50), no gene assigned.